Glycogen biosynthesis in Diplocarpon coronariae

Class: Glycan biosynthesis. Proteins placed by automatic annotation (unreviewed entries).

Member: glycogen(starch) synthase (EC 2.4.1.11). Genes: B2J93_6758 (A0A218Z4Y4)
  [(1->4)-alpha-D-glucosyl](n) + UDP-alpha-D-glucose = [(1->4)-alpha-D-glucosyl](n+1) + UDP + H(+) [RHEA:18549]
Other members. Genes: B2J93_5850 (A0A218YVM6)
